S-adenosylmethioninamine biosynthesis in Bdellovibrio bacteriovorus HD100

Class: Amine and polyamine biosynthesis. Proteins placed by automatic annotation (unreviewed entries).

Sub-pathway: S-adenosylmethioninamine from S-adenosyl-L-methionine
Step 1 of 1: adenosylmethionine decarboxylase (EC 4.1.1.50). Genes: speE (Bd3616, Q6MHD4)
  S-adenosyl-L-methionine + H(+) = S-adenosyl 3-(methylsulfanyl)propylamine + CO2 [RHEA:15981]
